# Peroxisome - Aeromonas hydrophila MX16A
KEGG pathway aaj04146
Organism: Aeromonas hydrophila MX16A (Prokaryotes > Bacteria > other Gammaproteobacteria > Aeromonas)
The steps and any description are KEGG's general ones. This genome's genes are matched to them by orthology.
Class: Cellular Processes > Transport and catabolism

Genes
- BOQ57_03540: long-chain fatty acid--CoA ligase [K01897; EC 6.2.1.3]
- BOQ57_09310: AMP-dependent synthetase [K01897; EC 6.2.1.3]
- BOQ57_11640: long-chain-fatty-acid--CoA ligase [K01897; EC 6.2.1.3]
- nudC (BOQ57_03845): NADH pyrophosphatase [K03426; EC 3.6.1.22]
- BOQ57_07010: NADP-dependent isocitrate dehydrogenase [K00031; EC 1.1.1.42]
- BOQ57_12340: hydroxymethylglutaryl-CoA lyase [K01640; EC 4.1.3.4]
- BOQ57_20825: catalase [K03781; EC 1.11.1.6]
- BOQ57_02490: superoxide dismutase [K04564; EC 1.15.1.1]
- BOQ57_06835: superoxide dismutase [K04564; EC 1.15.1.1]
